Pathway: Pyrimidine metabolism - Nitrosopumilus maritimus
KEGG pathway nmr00240
Organism: Nitrosopumilus maritimus (Prokaryotes > Archaea > Nitrososphaerota > Nitrosopumilus)
Derived from the reference map by orthology, which does not show that the pathway is active here.
Class: Metabolism > Nucleotide metabolism

## Pyrimidine ribonucleotide biosynthesis, UMP => UDP/UTP,CDP/CTP (module M00052, complete in this genome)
Step 1: UMP <=> UDP. ATP + UMP <=> ADP + UDP (R00158, EC 2.7.4.22). Catalysed by uridylate kinase: Nmar_1705.
Step 2: UDP <=> UTP. ATP + UDP <=> ADP + UTP (R00156, EC 2.7.4.6). Catalysed by nucleoside-diphosphate kinase: Nmar_0228.
Step 3: UTP => CTP. ATP + UTP + Ammonia <=> ADP + Orthophosphate + CTP (R00571, EC 6.3.4.2). Catalysed by CTP synthase: Nmar_0919. Alternatively: ATP + UTP + L-Glutamine + H2O <=> ADP + Orthophosphate + CTP + L-Glutamate (R00573, EC 6.3.4.2). Catalysed by CTP synthase: Nmar_0919.
Step 4: CTP <=> CDP. ATP + CDP <=> ADP + CTP (R00570, EC 2.7.4.6). Catalysed by nucleoside-diphosphate kinase: Nmar_0228.

## De novo pyrimidine biosynthesis, glutamine (+ PRPP) => UMP (module M00051, partly present)
Step 1: L-Glutamine => Carbamoyl phosphate. 2 ATP + L-Glutamine + HCO3- + H2O <=> 2 ADP + Orthophosphate + L-Glutamate + Carbamoyl phosphate (R00575, EC 6.3.5.5). Catalysed by carbamoyl-phosphate synthase large subunit: Nmar_1085; carbamoyl-phosphate synthase small subunit: Nmar_1086.
Step 2: Carbamoyl phosphate => N-Carbamoyl-L-aspartate. Carbamoyl phosphate + L-Aspartate <=> Orthophosphate + N-Carbamoyl-L-aspartate (R01397, EC 2.1.3.2). Catalysed by aspartate carbamoyltransferase catalytic subunit: Nmar_1686; aspartate carbamoyltransferase regulatory subunit: Nmar_1687.
Step 3: N-Carbamoyl-L-aspartate <=> (S)-Dihydroorotate. Reaction R01993. No gene is listed for this step.
Step 4: (S)-Dihydroorotate <=> Orotate. (S)-Dihydroorotate + NAD+ <=> Orotate + H+ + NADH (R01869, EC 1.3.1.14). Catalysed by dihydroorotate dehydrogenase electron transfer subunit: Nmar_1389; dihydroorotate dehydrogenase (NAD+) catalytic subunit: Nmar_1390.
Step 5: Orotate + 5-Phospho-alpha-D-ribose 1-diphosphate <=> Orotidine 5'-phosphate. Orotidine 5'-phosphate + Diphosphate <=> Orotate + 5-Phospho-alpha-D-ribose 1-diphosphate (R01870, EC 2.4.2.10). Catalysed by orotate phosphoribosyltransferase: Nmar_0289.
Step 6: Orotidine 5'-phosphate => UMP. Orotidine 5'-phosphate <=> UMP + CO2 (R00965, EC 4.1.1.23). Catalysed by orotidine-5'-phosphate decarboxylase: Nmar_1418.

## Deoxyribonucleotide biosynthesis, ADP/GDP/CDP/UDP => dATP/dGTP/dCTP/dUTP (module M00053, partly present)
Step 1: ADP => dADP. dADP + Thioredoxin disulfide + H2O <=> Thioredoxin + ADP (R02017, EC 1.17.4.1). Catalysed by ribonucleoside-diphosphate reductase alpha chain: Nmar_1627.
Step 2: dADP => dATP. ATP + dADP <=> ADP + dATP (R01137, EC 2.7.4.6). Catalysed by nucleoside-diphosphate kinase: Nmar_0228.
Step 3: New starting compound: GDP => dGDP. dGDP + Thioredoxin disulfide + H2O <=> GDP + Thioredoxin (R02019, EC 1.17.4.1). Catalysed by ribonucleoside-diphosphate reductase alpha chain: Nmar_1627.
Step 4: dGDP => dGTP. ATP + dGDP <=> ADP + dGTP (R01857, EC 2.7.4.6). Catalysed by nucleoside-diphosphate kinase: Nmar_0228.
Step 5: New starting compound: CDP => dCDP. dCDP + Thioredoxin disulfide + H2O <=> Thioredoxin + CDP (R02024, EC 1.17.4.1). Catalysed by ribonucleoside-diphosphate reductase alpha chain: Nmar_1627.
Step 6: dCDP <=> dCTP. ATP + dCDP <=> ADP + dCTP (R02326, EC 2.7.4.6). Catalysed by nucleoside-diphosphate kinase: Nmar_0228.
Step 7: New starting compound: UDP => dUDP. dUDP + Thioredoxin disulfide + H2O <=> Thioredoxin + UDP (R02018, EC 1.17.4.1). Catalysed by ribonucleoside-diphosphate reductase alpha chain: Nmar_1627.
Step 8: dUDP <=> dUTP. ATP + dUDP <=> ADP + dUTP (R02331, EC 2.7.4.6). Catalysed by nucleoside-diphosphate kinase: Nmar_0228.

## Further reactions
* 5,6-Dihydrouracil <=> 3-Ureidopropionate. 5,6-Dihydrouracil + H2O <=> 3-Ureidopropionate (R02269, EC 3.5.2.2). Catalysed by dihydropyrimidinase: Nmar_0214.
* (R)-5,6-Dihydrothymine <=> (R)-3-Ureidoisobutyrate. (R)-5,6-Dihydrothymine + H2O <=> (R)-3-Ureidoisobutyrate (R03055, EC 3.5.2.2). Catalysed by dihydropyrimidinase: Nmar_0214.
* dTMP => dTDP. ATP + dTMP <=> ADP + dTDP (R02094, EC 2.7.4.9). Catalysed by dTMP kinase: Nmar_1707.
* dTDP <=> dTTP. ATP + dTDP <=> ADP + dTTP (R02093, EC 2.7.4.6). Catalysed by nucleoside-diphosphate kinase: Nmar_0228.
* dUMP => dUDP. ATP + dUMP <=> ADP + dUDP (R02098, EC 2.7.4.9). Catalysed by dTMP kinase: Nmar_1707.
* UTP => dUTP. UTP + Formate <=> dUTP + CO2 + H2O (R11635, EC 1.1.98.6). Catalysed by ribonucleoside-triphosphate reductase (formate): Nmar_1628.
* CMP <=> CDP. ATP + CMP <=> ADP + CDP (R00512, EC 2.7.4.25). Catalysed by CMP/dCMP kinase: Nmar_0405.
* dCMP => dUMP. dCMP + H2O <=> dUMP + Ammonia (R01663, EC 3.5.4.12). Catalysed by dCMP deaminase: Nmar_0947.
* dCMP <=> dCDP. ATP + dCMP <=> ADP + dCDP (R01665, EC 2.7.4.25). Catalysed by CMP/dCMP kinase: Nmar_0405.
* 2'-Deoxy-5-hydroxymethylcytidine-5'-diphosphate => 2'-Deoxy-5-hydroxymethylcytidine-5'-triphosphate. 2'-Deoxy-5-hydroxymethylcytidine-5'-diphosphate + ATP <=> 2'-Deoxy-5-hydroxymethylcytidine-5'-triphosphate + ADP (R00139, EC 2.7.4.6). Catalysed by nucleoside-diphosphate kinase: Nmar_0228.
* Deoxycytidine => Deoxyuridine. Deoxycytidine + H2O <=> Deoxyuridine + Ammonia (R02485, EC 3.5.4.5). Catalysed by cytidine deaminase: Nmar_1471.
* Cytidine => Uridine. Cytidine + H2O <=> Uridine + Ammonia (R01878, EC 3.5.4.5). Catalysed by cytidine deaminase: Nmar_1471.
* CTP => dCTP. CTP + Formate <=> dCTP + CO2 + H2O (R11636, EC 1.1.98.6). Catalysed by ribonucleoside-triphosphate reductase (formate): Nmar_1628.
* P1,P4-Bis(5'-uridyl) tetraphosphate => UTP. P1,P4-Bis(5'-uridyl) tetraphosphate + H2O <=> UTP + UMP (R00969, EC 3.6.1.17). Catalysed by bis(5'-nucleosidyl)-tetraphosphatase: Nmar_1417.

## Modules complete in this genome
* Pyrimidine ribonucleotide biosynthesis, UMP => UDP/UTP,CDP/CTP (M00052)
